Organism: Beta vulgaris subsp. vulgaris
Source: MapMan bin assignment (MapMan store resource 534)

Photoreceptor (1):
bv4_097290_mknp

Transcriptional regulator (2):
bv2_042860_ixzz, bv3_070510_azad

MapMan bin: External stimuli response > light > UV-B light
Identifier: 26.1.3
Parent bin: External stimuli response > light
Child terms with annotated genes: External stimuli response > light > UV-B light > photoreceptor (UVR8) (1); External stimuli response > light > UV-B light > transcriptional regulator (HY5) (2)
